MapMan bin: RNA processing > RNA 3'-end processing > mRNA polyadenylation > Cleavage and Polyadenylation Specificity Factor (CPSF) complex > nuclease component CPSF73-I
Species: Solanum lycopersicum
Database: MapMan bin assignment (PLAZA 5.0)
Identifier: 16.3.1.2.3
Parent bin: RNA processing > RNA 3'-end processing > mRNA polyadenylation > Cleavage and Polyadenylation Specificity Factor (CPSF) complex

Genes assigned to this bin (1):
- LOC101265747 (cleavage and polyadenylation specificity factor subunit 3-I)
